Terpenoid backbone biosynthesis - Nonomuraea coxensis
KEGG pathway ncx00900
Organism: Nonomuraea coxensis (Prokaryotes > Bacteria > Actinomycetota > Nonomuraea)
Projected from a reference pathway through KEGG orthologs, so not all of it need apply to this organism.
Class: Metabolism > Metabolism of terpenoids and polyketides

Terpenoids, also known as isoprenoids, are a large class of natural products consisting of isoprene (C5) units. There are two biosynthetic pathways, the mevalonate pathway and the non-mevalonate pathway or the MEP/DOXP pathway, for the terpenoid building blocks: isopentenyl diphosphate (IPP) and dimethylallyl diphosphate (DMAPP). The action of prenyltransferases then generates higher-order building blocks: geranyl diphosphate (GPP), farsenyl diphosphate (FPP), and geranylgeranyl diphosphate (GGPP), which are the precursors of monoterpenoids (C10), sesquiterpenoids (C15), and diterpenoids (C20), respectively. Condensation of these building blocks gives rise to the precursors of sterols (C30) and carotenoids (C40). The MEP/DOXP pathway is absent in higher animals and fungi, but in green plants the MEP/DOXP and mevalonate pathways co-exist in separate cellular compartments. The MEP/DOXP pathway, operating in the plastids, is responsible for the formation of essential oil monoterpenes and linalyl acetate, some sesquiterpenes, diterpenes, and carotenoids and phytol. The mevalonate pathway, operating in the cytosol, gives rise to triterpenes, sterols, and most sesquiterpenes.

[C10-C20 isoprenoid biosynthesis, bacteria (module M00364, complete in this genome)]
1) Dimethylallyl diphosphate + Isopentenyl diphosphate => Geranyl diphosphate. Dimethylallyl diphosphate + Isopentenyl diphosphate <=> Diphosphate + Geranyl diphosphate (R01658, EC 2.5.1.1). Catalysed by geranylgeranyl diphosphate synthase, type I: ispB1 (Nocox_12290), ispB2 (Nocox_15000), Nocox_28775, ispB3 (Nocox_40675), Nocox_41610.
2) Geranyl diphosphate + Isopentenyl diphosphate => trans,trans-Farnesyl diphosphate. Geranyl diphosphate + Isopentenyl diphosphate <=> Diphosphate + trans,trans-Farnesyl diphosphate (R02003, EC 2.5.1.10). Catalysed by geranylgeranyl diphosphate synthase, type I: ispB1, ispB2, Nocox_28775, ispB3, Nocox_41610.
3) trans,trans-Farnesyl diphosphate + Isopentenyl diphosphate => Geranylgeranyl diphosphate. trans,trans-Farnesyl diphosphate + Isopentenyl diphosphate <=> Diphosphate + Geranylgeranyl diphosphate (R02061, EC 2.5.1.29). Catalysed by geranylgeranyl diphosphate synthase, type I: ispB1, ispB2, Nocox_28775, ispB3, Nocox_41610.

[C5 isoprenoid biosynthesis, non-mevalonate pathway (module M00096, partly present)]
1) D-Glyceraldehyde 3-phosphate + Pyruvate <=> 1-Deoxy-D-xylulose 5-phosphate. Pyruvate + D-Glyceraldehyde 3-phosphate <=> 1-Deoxy-D-xylulose 5-phosphate + CO2 (R05636, EC 2.2.1.7). Catalysed by 1-deoxy-D-xylulose-5-phosphate synthase: dxs (Nocox_30055).
2) 1-Deoxy-D-xylulose 5-phosphate => 2-C-Methyl-D-erythritol 4-phosphate. 2-C-Methyl-D-erythritol 4-phosphate + NADP+ <=> 1-Deoxy-D-xylulose 5-phosphate + NADPH + H+ (R05688, EC 1.1.1.267). Catalysed by 1-deoxy-D-xylulose-5-phosphate reductoisomerase: dxr (Nocox_09380).
3) 2-C-Methyl-D-erythritol 4-phosphate => 4-(Cytidine 5'-diphospho)-2-C-methyl-D-erythritol. Reaction R05633. No gene is listed for this step.
4) 4-(Cytidine 5'-diphospho)-2-C-methyl-D-erythritol => 2-Phospho-4-(cytidine 5'-diphospho)-2-C-methyl-D-erythritol. 4-(Cytidine 5'-diphospho)-2-C-methyl-D-erythritol + ATP <=> 2-Phospho-4-(cytidine 5'-diphospho)-2-C-methyl-D-erythritol + ADP (R05634, EC 2.7.1.148). Catalysed by 4-diphosphocytidyl-2-C-methyl-D-erythritol kinase: ispE (Nocox_37615).
5) 2-Phospho-4-(cytidine 5'-diphospho)-2-C-methyl-D-erythritol => 2-C-Methyl-D-erythritol 2,4-cyclodiphosphate. 2-Phospho-4-(cytidine 5'-diphospho)-2-C-methyl-D-erythritol <=> 2-C-Methyl-D-erythritol 2,4-cyclodiphosphate + CMP (R05637, EC 4.6.1.12). Catalysed by 2-C-methyl-D-erythritol 2,4-cyclodiphosphate synthase: ispF (Nocox_03740).
6) 2-C-Methyl-D-erythritol 2,4-cyclodiphosphate => 1-Hydroxy-2-methyl-2-butenyl 4-diphosphate. 2-C-Methyl-D-erythritol 2,4-cyclodiphosphate + 2 Reduced ferredoxin <=> 1-Hydroxy-2-methyl-2-butenyl 4-diphosphate + H2O + 2 Oxidized ferredoxin (R08689, EC 1.17.7.1). Catalysed by (E)-4-hydroxy-3-methylbut-2-enyl-diphosphate synthase: ispG (Nocox_09375). Alternatively: 1-Hydroxy-2-methyl-2-butenyl 4-diphosphate + H2O + Oxidized flavodoxin <=> 2-C-Methyl-D-erythritol 2,4-cyclodiphosphate + Reduced flavodoxin (R10859, EC 1.17.7.3). Catalysed by (E)-4-hydroxy-3-methylbut-2-enyl-diphosphate synthase: ispG.
7) 1-Hydroxy-2-methyl-2-butenyl 4-diphosphate => Isopentenyl diphosphate. 1-Hydroxy-2-methyl-2-butenyl 4-diphosphate + 2 Reduced ferredoxin + 2 H+ <=> Isopentenyl diphosphate + 2 Oxidized ferredoxin + H2O (R05884, EC 1.17.7.4). Catalysed by 4-hydroxy-3-methylbut-2-en-1-yl diphosphate reductase: ispH1 (Nocox_36985), ispH2 (Nocox_40680).
8) Isopentenyl diphosphate <=> Dimethylallyl diphosphate (R01123, EC 5.3.3.2). Catalysed by isopentenyl-diphosphate Delta-isomerase: idi (Nocox_42390).

[Further reactions]
  Acetyl-CoA <=> Acetoacetyl-CoA. 2 Acetyl-CoA <=> CoA + Acetoacetyl-CoA (R00238, EC 2.3.1.9). Catalysed by acetyl-CoA C-acetyltransferase: Nocox_06580, caiD3 (Nocox_06960), Nocox_08125, bktB (Nocox_20975), Nocox_20985, yhfS (Nocox_23425), Nocox_35865, fadA2 (Nocox_37370).
  Geranyl diphosphate + Isopentenyl diphosphate => 2-cis,6-trans-Farnesyl diphosphate. Geranyl diphosphate + Isopentenyl diphosphate <=> 2-cis,6-trans-Farnesyl diphosphate + Diphosphate (R08528, EC 2.5.1.68). Catalysed by short-chain Z-isoprenyl diphosphate synthase: Nocox_25215, Nocox_37150.
  2-cis,6-trans-Farnesyl diphosphate => trans,polycis-Polyprenyl diphosphate. 2-cis,6-trans-Farnesyl diphosphate + n Isopentenyl diphosphate <=> n Diphosphate + trans,polycis-Polyprenyl diphosphate (R09731, EC 2.5.1.88). Catalysed by trans,polycis-polyprenyl diphosphate synthase: Nocox_11025.
  1-Hydroxy-2-methyl-2-butenyl 4-diphosphate => Dimethylallyl diphosphate. Dimethylallyl diphosphate + 2 Oxidized ferredoxin + H2O <=> 1-Hydroxy-2-methyl-2-butenyl 4-diphosphate + 2 Reduced ferredoxin + 2 H+ (R08210, EC 1.17.7.4). Catalysed by 4-hydroxy-3-methylbut-2-en-1-yl diphosphate reductase: ispH1, ispH2.
  trans,trans-Farnesyl diphosphate => di-trans,poly-cis-Undecaprenyl diphosphate. trans,trans-Farnesyl diphosphate + 8 Isopentenyl diphosphate <=> di-trans,poly-cis-Undecaprenyl diphosphate + 8 Diphosphate (R06447, EC 2.5.1.31). Catalysed by undecaprenyl diphosphate synthase: Nocox_33245.

[Compounds on the reference map, across all species]
Pyruvate; Acetyl-CoA; D-Glyceraldehyde 3-phosphate; Isopentenyl diphosphate; Dimethylallyl diphosphate; Acetoacetyl-CoA; Geranyl diphosphate; Geranylgeranyl diphosphate; (S)-3-Hydroxy-3-methylglutaryl-CoA; (R)-Mevalonate; trans,trans-Farnesyl diphosphate; (R)-5-Phosphomevalonate; (2E,6E)-Farnesol; (R)-5-Diphosphomevalonate; all-trans-Hexaprenyl diphosphate; cis-1,4-Polyisoprene; 2-trans,6-trans-Farnesal; all-trans-Nonaprenyl diphosphate; all-trans-Octaprenyl diphosphate; all-trans-Heptaprenyl diphosphate; Protein C-terminal S-farnesyl-L-cysteine; di-trans,poly-cis-Undecaprenyl diphosphate; Protein C-terminal S-farnesyl-L-cysteine methyl ester; Phytyl diphosphate; ditrans,polycis-Polyprenyl diphosphate; Polyprenol; 2-C-Methyl-D-erythritol 4-phosphate; 4-(Cytidine 5'-diphospho)-2-C-methyl-D-erythritol; 2-Phospho-4-(cytidine 5'-diphospho)-2-C-methyl-D-erythritol; 1-Deoxy-D-xylulose 5-phosphate; 2-C-Methyl-D-erythritol 2,4-cyclodiphosphate; 1-Hydroxy-2-methyl-2-butenyl 4-diphosphate; Isoprene; 2-cis,6-trans-Farnesyl diphosphate; all-trans-Decaprenyl diphosphate; trans,octacis-Decaprenyl diphosphate; Farnesylcysteine; 2-cis,6-cis-Farnesyl diphosphate; tritrans,heptacis-Undecaprenyl diphosphate; trans,polycis-Polyprenyl diphosphate; S-Farnesyl protein; trans,trans-Farnesyl phosphate; Isopentenyl phosphate; (R)-Mevalonate 3-phosphate; (R)-Mevalonate 3,5-bisphosphate; trans-Anhydromevalonate 5-phosphate

[Modules complete in this genome]
  C10-C20 isoprenoid biosynthesis, bacteria (M00364)
  C10-C20 isoprenoid biosynthesis, archaea (M00365)

[Related pathways]
  Glycolysis / Gluconeogenesis; Ubiquinone and other terpenoid-quinone biosynthesis; Cysteine and methionine metabolism; Carotenoid biosynthesis; Sesquiterpenoid and triterpenoid biosynthesis
